Biosynthesis of secondary metabolites in Lachancea fermentati (part 6 of 6)
Subsystem of ecModel_batch_improved (Yeast-Species-GEMs, ec_Lachancea_fermentati_GEM), a genome-scale metabolic model of Lachancea fermentati. It holds 824 reactions and 256 genes.

697. 1-acyl-sn-glycerol-3-phosphate acyltransferase (1-18:0, 2-18:1), ER membrane (No1) (r_2337No1)
   0.0037037 prot_A0A1G4MD39 [cytoplasm] + pmet_r_2337 [endoplasmic reticulum membrane] -> CoA [endoplasmic reticulum membrane] + phosphatidate (1-18:0, 2-18:1) [endoplasmic reticulum membrane]
   Genes: A0A1G4MD39_LACFM

698. 1-acyl-sn-glycerol-3-phosphate acyltransferase (1-18:0, 2-18:1), ER membrane (No2) (r_2337No2)
   0.0037037 prot_A0A1G4MA38 [cytoplasm] + pmet_r_2337 [endoplasmic reticulum membrane] -> CoA [endoplasmic reticulum membrane] + phosphatidate (1-18:0, 2-18:1) [endoplasmic reticulum membrane]
   Genes: A0A1G4MA38_LACFM

699. dihydroxyacetone phosphate acyltransferase (18:0), ER membrane (r_2314), EC 2.3.1.15, 2.3.1.42
   stearoyl-CoA + dihydroxyacetone phosphate -> CoA + acylglycerone phosphate (18:0)  (endoplasmic reticulum membrane)
   Genes: A0A1G4MEG2_LACFM or A0A1G4MAX2_LACFM

700. elongase II or III (3-oxoicosanoyl-CoA) (arm) (arm_r_2157)
   malonyl-CoA + H+ + stearoyl-CoA -> pmet_r_2157  (endoplasmic reticulum membrane)
   Genes: A0A1G4MHC4_LACFM or A0A1G4MDB4_LACFM

701. elongase II or III (3-oxoicosanoyl-CoA) (No1) (r_2157No1)
   3.8052e-05 prot_A0A1G4MHC4 [cytoplasm] + pmet_r_2157 [endoplasmic reticulum membrane] -> CO2 [endoplasmic reticulum membrane] + CoA [endoplasmic reticulum membrane] + 3-oxoicosanoyl-CoA [endoplasmic reticulum membrane]
   Genes: A0A1G4MHC4_LACFM

702. elongase II or III (3-oxoicosanoyl-CoA) (No2) (r_2157No2)
   pmet_r_2157 [endoplasmic reticulum membrane] + 3.8052e-05 prot_A0A1G4MDB4 [cytoplasm] -> CO2 [endoplasmic reticulum membrane] + CoA [endoplasmic reticulum membrane] + 3-oxoicosanoyl-CoA [endoplasmic reticulum membrane]
   Genes: A0A1G4MDB4_LACFM

703. trans-2-enoyl-CoA reductase (n-C20:0CoA) (r_2178), EC 1.3.1.93
   H+ + NADPH + trans-icos-2-enoyl-CoA -> icosanoyl-CoA + NADP(+)  (endoplasmic reticulum membrane)
   Genes: A0A1G4MFP8_LACFM

704. elongase II or III (3-oxodocosanoyl-CoA) (arm) (arm_r_2158)
   malonyl-CoA + H+ + icosanoyl-CoA -> pmet_r_2158  (endoplasmic reticulum membrane)
   Genes: A0A1G4MHC4_LACFM or A0A1G4MDB4_LACFM

705. elongase II or III (3-oxodocosanoyl-CoA) (No1) (r_2158No1)
   3.8052e-05 prot_A0A1G4MHC4 [cytoplasm] + pmet_r_2158 [endoplasmic reticulum membrane] -> CO2 [endoplasmic reticulum membrane] + CoA [endoplasmic reticulum membrane] + 3-oxodocosanoyl-CoA [endoplasmic reticulum membrane]
   Genes: A0A1G4MHC4_LACFM

706. elongase II or III (3-oxodocosanoyl-CoA) (No2) (r_2158No2)
   3.8052e-05 prot_A0A1G4MDB4 [cytoplasm] + pmet_r_2158 [endoplasmic reticulum membrane] -> CO2 [endoplasmic reticulum membrane] + CoA [endoplasmic reticulum membrane] + 3-oxodocosanoyl-CoA [endoplasmic reticulum membrane]
   Genes: A0A1G4MDB4_LACFM

707. trans-2-enoyl-CoA reductase (n-C22:0CoA) (r_2179), EC 1.3.1.93
   H+ + NADPH + trans-docos-2-enoyl-CoA -> docosanoyl-CoA + NADP(+)  (endoplasmic reticulum membrane)
   Genes: A0A1G4MFP8_LACFM

708. elongase II or III (3-oxotetracosanoyl-CoA) (arm) (arm_r_2159)
   malonyl-CoA + H+ + docosanoyl-CoA -> pmet_r_2159  (endoplasmic reticulum membrane)
   Genes: A0A1G4MHC4_LACFM or A0A1G4MDB4_LACFM

709. elongase II or III (3-oxotetracosanoyl-CoA) (No1) (r_2159No1)
   3.8052e-05 prot_A0A1G4MHC4 [cytoplasm] + pmet_r_2159 [endoplasmic reticulum membrane] -> CO2 [endoplasmic reticulum membrane] + CoA [endoplasmic reticulum membrane] + 3-oxotetracosanoyl-CoA [endoplasmic reticulum membrane]
   Genes: A0A1G4MHC4_LACFM

710. elongase II or III (3-oxotetracosanoyl-CoA) (No2) (r_2159No2)
   3.8052e-05 prot_A0A1G4MDB4 [cytoplasm] + pmet_r_2159 [endoplasmic reticulum membrane] -> CO2 [endoplasmic reticulum membrane] + CoA [endoplasmic reticulum membrane] + 3-oxotetracosanoyl-CoA [endoplasmic reticulum membrane]
   Genes: A0A1G4MDB4_LACFM

711. trans-2-enoyl-CoA reductase (n-C24:0CoA) (r_2180), EC 1.3.1.93
   H+ + NADPH + trans-tetracos-2-enoyl-CoA -> tetracosanoyl-CoA + NADP(+)  (endoplasmic reticulum membrane)
   Genes: A0A1G4MFP8_LACFM

712. elongase III (3-oxohexacosanoyl-CoA) (No1) (r_2160No1)
   malonyl-CoA [endoplasmic reticulum membrane] + H+ [endoplasmic reticulum membrane] + tetracosanoyl-CoA [endoplasmic reticulum membrane] + 3.8052e-05 prot_A0A1G4MDB4 [cytoplasm] -> CO2 [endoplasmic reticulum membrane] + CoA [endoplasmic reticulum membrane] + 3-oxohexacosanoyl-CoA [endoplasmic reticulum membrane]
   Genes: A0A1G4MDB4_LACFM

713. trans-2-enoyl-CoA reductase (n-C26:0CoA) (r_2181), EC 1.3.1.93
   H+ + NADPH + trans-hexacos-2-enoyl-CoA -> NADP(+) + hexacosanoyl-CoA  (endoplasmic reticulum membrane)
   Genes: A0A1G4MFP8_LACFM

714. cis-prenyltransferase step 01 (arm) (arm_r_0281)
   farnesyl diphosphate + isopentenyl diphosphate -> pmet_r_0281  (lipid particle)
   Genes: A0A1G4MAD7_LACFM or A0A1G4ML80_LACFM

715. cis-prenyltransferase step 01 (No1) (r_0281No1)
   pmet_r_0281 [lipid particle] + 8.4175e-05 prot_A0A1G4MAD7 [cytoplasm] -> diphosphate [lipid particle] + geranylgeranyl diphosphate [lipid particle]
   Genes: A0A1G4MAD7_LACFM

716. cis-prenyltransferase step 02 (arm) (arm_r_0282)
   geranylgeranyl diphosphate + isopentenyl diphosphate -> pmet_r_0282  (lipid particle)
   Genes: A0A1G4MAD7_LACFM or A0A1G4ML80_LACFM

717. cis-prenyltransferase step 02 (No1) (r_0282No1)
   0.00081699 prot_A0A1G4MAD7 [cytoplasm] + pmet_r_0282 [lipid particle] -> diphosphate [lipid particle] + pentaprenyl diphosphate [lipid particle]
   Genes: A0A1G4MAD7_LACFM

718. cis-prenyltransferase step 03 (arm) (arm_r_0283)
   isopentenyl diphosphate + pentaprenyl diphosphate -> pmet_r_0283  (lipid particle)
   Genes: A0A1G4MAD7_LACFM or A0A1G4ML80_LACFM

719. cis-prenyltransferase step 03 (No1) (r_0283No1)
   0.0075075 prot_A0A1G4MAD7 [cytoplasm] + pmet_r_0283 [lipid particle] -> diphosphate [lipid particle] + hexaprenyl diphosphate [lipid particle]
   Genes: A0A1G4MAD7_LACFM

720. cis-prenyltransferase step 04 (arm) (arm_r_0284)
   hexaprenyl diphosphate + isopentenyl diphosphate -> pmet_r_0284  (lipid particle)
   Genes: A0A1G4MAD7_LACFM or A0A1G4ML80_LACFM

721. cis-prenyltransferase step 04 (No1) (r_0284No1)
   0.0075075 prot_A0A1G4MAD7 [cytoplasm] + pmet_r_0284 [lipid particle] -> diphosphate [lipid particle] + heptaprenyl diphosphate [lipid particle]
   Genes: A0A1G4MAD7_LACFM

722. cis-prenyltransferase step 05 (arm) (arm_r_0285)
   heptaprenyl diphosphate + isopentenyl diphosphate -> pmet_r_0285  (lipid particle)
   Genes: A0A1G4MAD7_LACFM or A0A1G4ML80_LACFM

723. cis-prenyltransferase step 05 (No1) (r_0285No1)
   0.0075075 prot_A0A1G4MAD7 [cytoplasm] + pmet_r_0285 [lipid particle] -> diphosphate [lipid particle] + octaprenyl diphosphate [lipid particle]
   Genes: A0A1G4MAD7_LACFM

724. cis-prenyltransferase step 06 (arm) (arm_r_0286)
   isopentenyl diphosphate + octaprenyl diphosphate -> pmet_r_0286  (lipid particle)
   Genes: A0A1G4MAD7_LACFM or A0A1G4ML80_LACFM

725. cis-prenyltransferase step 06 (No1) (r_0286No1)
   0.0075075 prot_A0A1G4MAD7 [cytoplasm] + pmet_r_0286 [lipid particle] -> diphosphate [lipid particle] + nonaprenyl diphosphate [lipid particle]
   Genes: A0A1G4MAD7_LACFM

726. cis-prenyltransferase step 07 (arm) (arm_r_0287)
   isopentenyl diphosphate + nonaprenyl diphosphate -> pmet_r_0287  (lipid particle)
   Genes: A0A1G4MAD7_LACFM or A0A1G4ML80_LACFM

727. cis-prenyltransferase step 07 (No1) (r_0287No1)
   0.0075075 prot_A0A1G4MAD7 [cytoplasm] + pmet_r_0287 [lipid particle] -> decaprenyl diphosphate [lipid particle] + diphosphate [lipid particle]
   Genes: A0A1G4MAD7_LACFM

728. cis-prenyltransferase step 08 (arm) (arm_r_0288)
   decaprenyl diphosphate + isopentenyl diphosphate -> pmet_r_0288  (lipid particle)
   Genes: A0A1G4MAD7_LACFM or A0A1G4ML80_LACFM

729. cis-prenyltransferase step 08 (No1) (r_0288No1)
   0.0075075 prot_A0A1G4MAD7 [cytoplasm] + pmet_r_0288 [lipid particle] -> diphosphate [lipid particle] + undecaprenyl diphosphate [lipid particle]
   Genes: A0A1G4MAD7_LACFM

730. cis-prenyltransferase step 09 (arm) (arm_r_0289)
   isopentenyl diphosphate + undecaprenyl diphosphate -> pmet_r_0289  (lipid particle)
   Genes: A0A1G4MAD7_LACFM or A0A1G4ML80_LACFM

731. cis-prenyltransferase step 09 (No1) (r_0289No1)
   0.0075075 prot_A0A1G4MAD7 [cytoplasm] + pmet_r_0289 [lipid particle] -> diphosphate [lipid particle] + dodecaprenyl diphosphate [lipid particle]
   Genes: A0A1G4MAD7_LACFM

732. cis-prenyltransferase step 10 (arm) (arm_r_0290)
   dodecaprenyl diphosphate + isopentenyl diphosphate -> pmet_r_0290  (lipid particle)
   Genes: A0A1G4MAD7_LACFM or A0A1G4ML80_LACFM

733. cis-prenyltransferase step 10 (No1) (r_0290No1)
   0.0075075 prot_A0A1G4MAD7 [cytoplasm] + pmet_r_0290 [lipid particle] -> diphosphate [lipid particle] + tridecaprenyl diphosphate [lipid particle]
   Genes: A0A1G4MAD7_LACFM

734. cis-prenyltransferase step 11 (arm) (arm_r_0291)
   isopentenyl diphosphate + tridecaprenyl diphosphate -> pmet_r_0291  (lipid particle)
   Genes: A0A1G4MAD7_LACFM or A0A1G4ML80_LACFM

735. cis-prenyltransferase step 11 (No1) (r_0291No1)
   0.0075075 prot_A0A1G4MAD7 [cytoplasm] + pmet_r_0291 [lipid particle] -> diphosphate [lipid particle] + tetradecaprenyl diphosphate [lipid particle]
   Genes: A0A1G4MAD7_LACFM

736. cis-prenyltransferase step 12 (arm) (arm_r_0292)
   isopentenyl diphosphate + tetradecaprenyl diphosphate -> pmet_r_0292  (lipid particle)
   Genes: A0A1G4MAD7_LACFM or A0A1G4ML80_LACFM

737. cis-prenyltransferase step 12 (No1) (r_0292No1)
   0.0075075 prot_A0A1G4MAD7 [cytoplasm] + pmet_r_0292 [lipid particle] -> diphosphate [lipid particle] + pentadecaprenyl diphosphate [lipid particle]
   Genes: A0A1G4MAD7_LACFM

738. cis-prenyltransferase step 13 (arm) (arm_r_0293)
   isopentenyl diphosphate + pentadecaprenyl diphosphate -> pmet_r_0293  (lipid particle)
   Genes: A0A1G4MAD7_LACFM or A0A1G4ML80_LACFM

739. cis-prenyltransferase step 13 (No1) (r_0293No1)
   0.0075075 prot_A0A1G4MAD7 [cytoplasm] + pmet_r_0293 [lipid particle] -> diphosphate [lipid particle] + hexadecaprenyl diphosphate [lipid particle]
   Genes: A0A1G4MAD7_LACFM

740. cis-prenyltransferase step 14 (arm) (arm_r_0294)
   hexadecaprenyl diphosphate + isopentenyl diphosphate -> pmet_r_0294  (lipid particle)
   Genes: A0A1G4MAD7_LACFM or A0A1G4ML80_LACFM

741. cis-prenyltransferase step 14 (No1) (r_0294No1)
   0.0075075 prot_A0A1G4MAD7 [cytoplasm] + pmet_r_0294 [lipid particle] -> diphosphate [lipid particle] + heptadecaprenyl diphosphate [lipid particle]
   Genes: A0A1G4MAD7_LACFM

742. cis-prenyltransferase step 15 (arm) (arm_r_0295)
   heptadecaprenyl diphosphate + isopentenyl diphosphate -> pmet_r_0295  (lipid particle)
   Genes: A0A1G4MAD7_LACFM or A0A1G4ML80_LACFM

743. cis-prenyltransferase step 15 (No1) (r_0295No1)
   0.0075075 prot_A0A1G4MAD7 [cytoplasm] + pmet_r_0295 [lipid particle] -> diphosphate [lipid particle] + octadecaprenyl diphosphate [lipid particle]
   Genes: A0A1G4MAD7_LACFM

744. cis-prenyltransferase step 16 (arm) (arm_r_0296)
   isopentenyl diphosphate + octadecaprenyl diphosphate -> pmet_r_0296  (lipid particle)
   Genes: A0A1G4MAD7_LACFM or A0A1G4ML80_LACFM

745. cis-prenyltransferase step 16 (No1) (r_0296No1)
   0.0075075 prot_A0A1G4MAD7 [cytoplasm] + pmet_r_0296 [lipid particle] -> diphosphate [lipid particle] + nonadecaprenyl diphosphate [lipid particle]
   Genes: A0A1G4MAD7_LACFM

746. cis-prenyltransferase step 17 (arm) (arm_r_0297)
   isopentenyl diphosphate + nonadecaprenyl diphosphate -> pmet_r_0297  (lipid particle)
   Genes: A0A1G4MAD7_LACFM or A0A1G4ML80_LACFM

747. cis-prenyltransferase step 17 (No1) (r_0297No1)
   0.0075075 prot_A0A1G4MAD7 [cytoplasm] + pmet_r_0297 [lipid particle] -> diphosphate [lipid particle] + icosaprenyl diphosphate [lipid particle]
   Genes: A0A1G4MAD7_LACFM

748. cis-prenyltransferase step 18 (arm) (arm_r_0298)
   icosaprenyl diphosphate + isopentenyl diphosphate -> pmet_r_0298  (lipid particle)
   Genes: A0A1G4MAD7_LACFM or A0A1G4ML80_LACFM

749. cis-prenyltransferase step 18 (No1) (r_0298No1)
   0.0075075 prot_A0A1G4MAD7 [cytoplasm] + pmet_r_0298 [lipid particle] -> diphosphate [lipid particle] + henicosaprenyl diphosphate [lipid particle]
   Genes: A0A1G4MAD7_LACFM

750. cis-prenyltransferase step 19 (arm) (arm_r_0299)
   henicosaprenyl diphosphate + isopentenyl diphosphate -> pmet_r_0299  (lipid particle)
   Genes: A0A1G4MAD7_LACFM or A0A1G4ML80_LACFM

751. cis-prenyltransferase step 19 (No1) (r_0299No1)
   0.0075075 prot_A0A1G4MAD7 [cytoplasm] + pmet_r_0299 [lipid particle] -> diphosphate [lipid particle] + docosaprenyl diphosphate [lipid particle]
   Genes: A0A1G4MAD7_LACFM

752. cis-prenyltransferase step 19 (No2) (r_0299No2)
   0.0075075 prot_A0A1G4ML80 [cytoplasm] + pmet_r_0299 [lipid particle] -> diphosphate [lipid particle] + docosaprenyl diphosphate [lipid particle]
   Genes: A0A1G4ML80_LACFM

753. cis-prenyltransferase step 18 (No2) (r_0298No2)
   0.0075075 prot_A0A1G4ML80 [cytoplasm] + pmet_r_0298 [lipid particle] -> diphosphate [lipid particle] + henicosaprenyl diphosphate [lipid particle]
   Genes: A0A1G4ML80_LACFM

754. cis-prenyltransferase step 17 (No2) (r_0297No2)
   0.0075075 prot_A0A1G4ML80 [cytoplasm] + pmet_r_0297 [lipid particle] -> diphosphate [lipid particle] + icosaprenyl diphosphate [lipid particle]
   Genes: A0A1G4ML80_LACFM

755. cis-prenyltransferase step 16 (No2) (r_0296No2)
   0.0075075 prot_A0A1G4ML80 [cytoplasm] + pmet_r_0296 [lipid particle] -> diphosphate [lipid particle] + nonadecaprenyl diphosphate [lipid particle]
   Genes: A0A1G4ML80_LACFM

756. cis-prenyltransferase step 15 (reversible) (arm) (arm_r_0295_REV)
   diphosphate + octadecaprenyl diphosphate -> pmet_r_0295_REV  (lipid particle)
   Genes: A0A1G4MAD7_LACFM or A0A1G4ML80_LACFM

757. cis-prenyltransferase step 15 (reversible) (No1) (r_0295_REVNo1)
   8.4175e-05 prot_A0A1G4MAD7 [cytoplasm] + pmet_r_0295_REV [lipid particle] -> heptadecaprenyl diphosphate [lipid particle] + isopentenyl diphosphate [lipid particle]
   Genes: A0A1G4MAD7_LACFM

758. cis-prenyltransferase step 14 (reversible) (arm) (arm_r_0294_REV)
   diphosphate + heptadecaprenyl diphosphate -> pmet_r_0294_REV  (lipid particle)
   Genes: A0A1G4MAD7_LACFM or A0A1G4ML80_LACFM

759. cis-prenyltransferase step 14 (reversible) (No1) (r_0294_REVNo1)
   8.4175e-05 prot_A0A1G4MAD7 [cytoplasm] + pmet_r_0294_REV [lipid particle] -> hexadecaprenyl diphosphate [lipid particle] + isopentenyl diphosphate [lipid particle]
   Genes: A0A1G4MAD7_LACFM

760. cis-prenyltransferase step 14 (reversible) (No2) (r_0294_REVNo2)
   8.4175e-05 prot_A0A1G4ML80 [cytoplasm] + pmet_r_0294_REV [lipid particle] -> hexadecaprenyl diphosphate [lipid particle] + isopentenyl diphosphate [lipid particle]
   Genes: A0A1G4ML80_LACFM

761. cis-prenyltransferase step 15 (reversible) (No2) (r_0295_REVNo2)
   8.4175e-05 prot_A0A1G4ML80 [cytoplasm] + pmet_r_0295_REV [lipid particle] -> heptadecaprenyl diphosphate [lipid particle] + isopentenyl diphosphate [lipid particle]
   Genes: A0A1G4ML80_LACFM

762. cis-prenyltransferase step 15 (No2) (r_0295No2)
   0.0075075 prot_A0A1G4ML80 [cytoplasm] + pmet_r_0295 [lipid particle] -> diphosphate [lipid particle] + octadecaprenyl diphosphate [lipid particle]
   Genes: A0A1G4ML80_LACFM

763. cis-prenyltransferase step 14 (No2) (r_0294No2)
   0.0075075 prot_A0A1G4ML80 [cytoplasm] + pmet_r_0294 [lipid particle] -> diphosphate [lipid particle] + heptadecaprenyl diphosphate [lipid particle]
   Genes: A0A1G4ML80_LACFM

764. cis-prenyltransferase step 13 (No2) (r_0293No2)
   0.0075075 prot_A0A1G4ML80 [cytoplasm] + pmet_r_0293 [lipid particle] -> diphosphate [lipid particle] + hexadecaprenyl diphosphate [lipid particle]
   Genes: A0A1G4ML80_LACFM

765. cis-prenyltransferase step 12 (No2) (r_0292No2)
   0.0075075 prot_A0A1G4ML80 [cytoplasm] + pmet_r_0292 [lipid particle] -> diphosphate [lipid particle] + pentadecaprenyl diphosphate [lipid particle]
   Genes: A0A1G4ML80_LACFM

766. cis-prenyltransferase step 11 (No2) (r_0291No2)
   0.0075075 prot_A0A1G4ML80 [cytoplasm] + pmet_r_0291 [lipid particle] -> diphosphate [lipid particle] + tetradecaprenyl diphosphate [lipid particle]
   Genes: A0A1G4ML80_LACFM

767. cis-prenyltransferase step 10 (No2) (r_0290No2)
   0.0075075 prot_A0A1G4ML80 [cytoplasm] + pmet_r_0290 [lipid particle] -> diphosphate [lipid particle] + tridecaprenyl diphosphate [lipid particle]
   Genes: A0A1G4ML80_LACFM

768. cis-prenyltransferase step 09 (No2) (r_0289No2)
   0.0075075 prot_A0A1G4ML80 [cytoplasm] + pmet_r_0289 [lipid particle] -> diphosphate [lipid particle] + dodecaprenyl diphosphate [lipid particle]
   Genes: A0A1G4ML80_LACFM

769. cis-prenyltransferase step 08 (No2) (r_0288No2)
   0.0075075 prot_A0A1G4ML80 [cytoplasm] + pmet_r_0288 [lipid particle] -> diphosphate [lipid particle] + undecaprenyl diphosphate [lipid particle]
   Genes: A0A1G4ML80_LACFM

770. cis-prenyltransferase step 07 (No2) (r_0287No2)
   0.0075075 prot_A0A1G4ML80 [cytoplasm] + pmet_r_0287 [lipid particle] -> decaprenyl diphosphate [lipid particle] + diphosphate [lipid particle]
   Genes: A0A1G4ML80_LACFM

771. cis-prenyltransferase step 06 (No2) (r_0286No2)
   0.0075075 prot_A0A1G4ML80 [cytoplasm] + pmet_r_0286 [lipid particle] -> diphosphate [lipid particle] + nonaprenyl diphosphate [lipid particle]
   Genes: A0A1G4ML80_LACFM

772. cis-prenyltransferase step 05 (No2) (r_0285No2)
   0.0075075 prot_A0A1G4ML80 [cytoplasm] + pmet_r_0285 [lipid particle] -> diphosphate [lipid particle] + octaprenyl diphosphate [lipid particle]
   Genes: A0A1G4ML80_LACFM

773. cis-prenyltransferase step 04 (No2) (r_0284No2)
   0.0075075 prot_A0A1G4ML80 [cytoplasm] + pmet_r_0284 [lipid particle] -> diphosphate [lipid particle] + heptaprenyl diphosphate [lipid particle]
   Genes: A0A1G4ML80_LACFM

774. cis-prenyltransferase step 03 (No2) (r_0283No2)
   0.0075075 prot_A0A1G4ML80 [cytoplasm] + pmet_r_0283 [lipid particle] -> diphosphate [lipid particle] + hexaprenyl diphosphate [lipid particle]
   Genes: A0A1G4ML80_LACFM

775. cis-prenyltransferase step 02 (No2) (r_0282No2)
   0.00081699 prot_A0A1G4ML80 [cytoplasm] + pmet_r_0282 [lipid particle] -> diphosphate [lipid particle] + pentaprenyl diphosphate [lipid particle]
   Genes: A0A1G4ML80_LACFM

776. cis-prenyltransferase step 01 (No2) (r_0281No2)
   pmet_r_0281 [lipid particle] + 8.4175e-05 prot_A0A1G4ML80 [cytoplasm] -> diphosphate [lipid particle] + geranylgeranyl diphosphate [lipid particle]
   Genes: A0A1G4ML80_LACFM

777. citrate to cis-aconitate(3-), cytoplasmic (arm) (arm_r_0303)
   citrate -> pmet_r_0303  (cytoplasm)
   Genes: A0A1G4MGT4_LACFM or A0A1G4MAY9_LACFM

778. citrate to cis-aconitate(3-), cytoplasmic (No1) (r_0303No1)
   1.382e-10 prot_A0A1G4MGT4 + pmet_r_0303 -> cis-aconitate + H2O  (cytoplasm)
   Genes: A0A1G4MGT4_LACFM

779. cis-aconitate(3-) to isocitrate (arm) (arm_r_2305)
   cis-aconitate + H2O -> pmet_r_2305  (cytoplasm)
   Genes: A0A1G4MGT4_LACFM or A0A1G4MAY9_LACFM

780. cis-aconitate(3-) to isocitrate (No1) (r_2305No1)
   1.382e-10 prot_A0A1G4MGT4 + pmet_r_2305 -> isocitrate  (cytoplasm)
   Genes: A0A1G4MGT4_LACFM

781. cis-aconitate(3-) to isocitrate (reversible) (arm) (arm_r_2305_REV)
   isocitrate -> pmet_r_2305_REV  (cytoplasm)
   Genes: A0A1G4MGT4_LACFM or A0A1G4MAY9_LACFM

782. cis-aconitate(3-) to isocitrate (reversible) (No1) (r_2305_REVNo1)
   1.382e-10 prot_A0A1G4MGT4 + pmet_r_2305_REV -> cis-aconitate + H2O  (cytoplasm)
   Genes: A0A1G4MGT4_LACFM

783. citrate to cis-aconitate(3-), cytoplasmic (reversible) (arm) (arm_r_0303_REV)
   cis-aconitate + H2O -> pmet_r_0303_REV  (cytoplasm)
   Genes: A0A1G4MGT4_LACFM or A0A1G4MAY9_LACFM

784. citrate to cis-aconitate(3-), cytoplasmic (reversible) (No1) (r_0303_REVNo1)
   1.382e-10 prot_A0A1G4MGT4 + pmet_r_0303_REV -> citrate  (cytoplasm)
   Genes: A0A1G4MGT4_LACFM

785. citrate to cis-aconitate(3-), cytoplasmic (reversible) (No2) (r_0303_REVNo2)
   1.382e-10 prot_A0A1G4MAY9 + pmet_r_0303_REV -> citrate  (cytoplasm)
   Genes: A0A1G4MAY9_LACFM

786. cis-aconitate(3-) to isocitrate (reversible) (No2) (r_2305_REVNo2)
   1.382e-10 prot_A0A1G4MAY9 + pmet_r_2305_REV -> cis-aconitate + H2O  (cytoplasm)
   Genes: A0A1G4MAY9_LACFM

787. cis-aconitate(3-) to isocitrate (No2) (r_2305No2)
   1.382e-10 prot_A0A1G4MAY9 + pmet_r_2305 -> isocitrate  (cytoplasm)
   Genes: A0A1G4MAY9_LACFM

788. citrate to cis-aconitate(3-), cytoplasmic (No2) (r_0303No2)
   1.382e-10 prot_A0A1G4MAY9 + pmet_r_0303 -> cis-aconitate + H2O  (cytoplasm)
   Genes: A0A1G4MAY9_LACFM

789. glycerol-3-phosphate dehydrogenase (fad) (No1) (r_0490No1)
   FAD [mitochondrion] + glycerol 3-phosphate [mitochondrion] + 7.6628e-05 prot_A0A1G4ME92 [cytoplasm] -> dihydroxyacetone phosphate [mitochondrion] + FADH2 [mitochondrion]
   Genes: A0A1G4ME92_LACFM

790. glycerol-3-phosphate dehydrogenase (NAD) (No1) (r_0492No1)
   dihydroxyacetone phosphate [mitochondrion] + H+ [mitochondrion] + NADH [mitochondrion] + 7.1225e-07 prot_A0A1G4MHJ2 [cytoplasm] -> glycerol 3-phosphate [mitochondrion] + NAD [mitochondrion]
   Genes: A0A1G4MHJ2_LACFM

791. itaconate-CoA ligase (ADP-forming) (No1) (r_0668No1)
   ATP [mitochondrion] + CoA [mitochondrion] + itaconate [mitochondrion] + 4.7241e-06 prot_A0A1G4MG36 [cytoplasm] + 4.7241e-06 prot_A0A1G4MJ41 [cytoplasm] -> ADP [mitochondrion] + itaconyl-CoA [mitochondrion] + phosphate [mitochondrion]
   Genes: A0A1G4MJ41_LACFM and A0A1G4MG36_LACFM

792. itaconate-CoA ligase (ADP-forming) (reversible) (No1) (r_0668_REVNo1)
   ADP [mitochondrion] + itaconyl-CoA [mitochondrion] + phosphate [mitochondrion] + 1.2626e-05 prot_A0A1G4MG36 [cytoplasm] + 1.2626e-05 prot_A0A1G4MJ41 [cytoplasm] -> ATP [mitochondrion] + CoA [mitochondrion] + itaconate [mitochondrion]
   Genes: A0A1G4MJ41_LACFM and A0A1G4MG36_LACFM

793. nucleoside diphosphate kinase (No1) (r_0802No1)
   ATP + dIDP + 1.3323e-07 prot_A0A1G4MJ57 -> ADP + dITP  (cytoplasm)
   Genes: A0A1G4MJ57_LACFM

794. nucleoside diphosphate kinase (reversible) (No1) (r_0802_REVNo1)
   ADP + dITP + 2.0886e-05 prot_A0A1G4MJ57 -> ATP + dIDP  (cytoplasm)
   Genes: A0A1G4MJ57_LACFM

795. nucleoside diphosphate kinase (No1) (r_0803No1)
   ATP + dUDP + 1.3323e-07 prot_A0A1G4MJ57 -> ADP + dUTP  (cytoplasm)
   Genes: A0A1G4MJ57_LACFM

796. nucleoside diphosphate kinase (reversible) (No1) (r_0803_REVNo1)
   ADP + dUTP + 2.0886e-05 prot_A0A1G4MJ57 -> ATP + dUDP  (cytoplasm)
   Genes: A0A1G4MJ57_LACFM

797. guanosine phosphorylase (No1) (r_0950No1)
   guanosine [mitochondrion] + phosphate [mitochondrion] + 4.7081e-06 prot_A0A1G4M7T2 [cytoplasm] -> alpha-D-ribose 1-phosphate(2-) [mitochondrion] + guanine [mitochondrion]
   Genes: A0A1G4M7T2_LACFM

798. guanosine phosphorylase (reversible) (No1) (r_0950_REVNo1)
   alpha-D-ribose 1-phosphate(2-) [mitochondrion] + guanine [mitochondrion] + 1.7581e-06 prot_A0A1G4M7T2 [cytoplasm] -> guanosine [mitochondrion] + phosphate [mitochondrion]
   Genes: A0A1G4M7T2_LACFM

799. B-hydroxyacyl-CoA dehydratase (trans-tetradec-2-enoyl-CoA) (No1) (r_2168No1)
   (S)-3-hydroxytetradecanoyl-CoA [endoplasmic reticulum membrane] + 1.382e-10 prot_A0A1G4MA97 [cytoplasm] -> H2O [endoplasmic reticulum membrane] + trans-tetradec-2-enoyl-CoA [endoplasmic reticulum membrane]
   Genes: A0A1G4MA97_LACFM

800. B-hydroxyacyl-CoA dehydratase (trans-tetradec-2-enoyl-CoA) (reversible) (No1) (r_2168_REVNo1)
   H2O [endoplasmic reticulum membrane] + trans-tetradec-2-enoyl-CoA [endoplasmic reticulum membrane] + 1.382e-10 prot_A0A1G4MA97 [cytoplasm] -> (S)-3-hydroxytetradecanoyl-CoA [endoplasmic reticulum membrane]
   Genes: A0A1G4MA97_LACFM

801. B-hydroxyacyl-CoA dehydratase (trans-hexadec-2-enoyl-CoA) (No1) (r_2169No1)
   (S)-3-hydroxypalmitoyl-CoA [endoplasmic reticulum membrane] + 1.382e-10 prot_A0A1G4MA97 [cytoplasm] -> H2O [endoplasmic reticulum membrane] + trans-hexadec-2-enoyl-CoA [endoplasmic reticulum membrane]
   Genes: A0A1G4MA97_LACFM

802. B-hydroxyacyl-CoA dehydratase (trans-hexadec-2-enoyl-CoA) (reversible) (No1) (r_2169_REVNo1)
   H2O [endoplasmic reticulum membrane] + trans-hexadec-2-enoyl-CoA [endoplasmic reticulum membrane] + 1.382e-10 prot_A0A1G4MA97 [cytoplasm] -> (S)-3-hydroxypalmitoyl-CoA [endoplasmic reticulum membrane]
   Genes: A0A1G4MA97_LACFM

803. B-hydroxyacyl-CoA dehydratase (trans-octadec-2-enoyl-CoA) (No1) (r_2170No1)
   3-hydroxyoctadecanoyl-CoA [endoplasmic reticulum membrane] + 1.382e-10 prot_A0A1G4MA97 [cytoplasm] -> H2O [endoplasmic reticulum membrane] + trans-octadec-2-enoyl-CoA [endoplasmic reticulum membrane]
   Genes: A0A1G4MA97_LACFM

804. B-hydroxyacyl-CoA dehydratase (trans-octadec-2-enoyl-CoA) (reversible) (No1) (r_2170_REVNo1)
   H2O [endoplasmic reticulum membrane] + trans-octadec-2-enoyl-CoA [endoplasmic reticulum membrane] + 1.382e-10 prot_A0A1G4MA97 [cytoplasm] -> 3-hydroxyoctadecanoyl-CoA [endoplasmic reticulum membrane]
   Genes: A0A1G4MA97_LACFM

805. B-hydroxyacyl-CoA dehydratase (trans-icos-2-enoyl-CoA) (No1) (r_2171No1)
   3-hydroxyicosanoyl-CoA [endoplasmic reticulum membrane] + 1.382e-10 prot_A0A1G4MA97 [cytoplasm] -> H2O [endoplasmic reticulum membrane] + trans-icos-2-enoyl-CoA [endoplasmic reticulum membrane]
   Genes: A0A1G4MA97_LACFM

806. B-hydroxyacyl-CoA dehydratase (trans-icos-2-enoyl-CoA) (reversible) (No1) (r_2171_REVNo1)
   H2O [endoplasmic reticulum membrane] + trans-icos-2-enoyl-CoA [endoplasmic reticulum membrane] + 1.382e-10 prot_A0A1G4MA97 [cytoplasm] -> 3-hydroxyicosanoyl-CoA [endoplasmic reticulum membrane]
   Genes: A0A1G4MA97_LACFM

807. B-hydroxyacyl-CoA dehydratase (trans-docos-2-enoyl-CoA) (No1) (r_2172No1)
   3-hydroxydocosanoyl-CoA [endoplasmic reticulum membrane] + 1.382e-10 prot_A0A1G4MA97 [cytoplasm] -> H2O [endoplasmic reticulum membrane] + trans-docos-2-enoyl-CoA [endoplasmic reticulum membrane]
   Genes: A0A1G4MA97_LACFM

808. B-hydroxyacyl-CoA dehydratase (trans-docos-2-enoyl-CoA) (reversible) (No1) (r_2172_REVNo1)
   H2O [endoplasmic reticulum membrane] + trans-docos-2-enoyl-CoA [endoplasmic reticulum membrane] + 1.382e-10 prot_A0A1G4MA97 [cytoplasm] -> 3-hydroxydocosanoyl-CoA [endoplasmic reticulum membrane]
   Genes: A0A1G4MA97_LACFM

809. B-hydroxyacyl-CoA dehydratase (trans-tetracos-2-enoyl-CoA) (No1) (r_2173No1)
   3-hydroxytetracosanoyl-CoA [endoplasmic reticulum membrane] + 1.382e-10 prot_A0A1G4MA97 [cytoplasm] -> H2O [endoplasmic reticulum membrane] + trans-tetracos-2-enoyl-CoA [endoplasmic reticulum membrane]
   Genes: A0A1G4MA97_LACFM

810. B-hydroxyacyl-CoA dehydratase (trans-tetracos-2-enoyl-CoA) (reversible) (No1) (r_2173_REVNo1)
   H2O [endoplasmic reticulum membrane] + trans-tetracos-2-enoyl-CoA [endoplasmic reticulum membrane] + 1.382e-10 prot_A0A1G4MA97 [cytoplasm] -> 3-hydroxytetracosanoyl-CoA [endoplasmic reticulum membrane]
   Genes: A0A1G4MA97_LACFM

811. B-hydroxyacyl-CoA dehydratase (trans-hexacos-2-enoyl-CoA) (No1) (r_2174No1)
   (S)-3-hydroxyhexacosanoyl-CoA [endoplasmic reticulum membrane] + 1.382e-10 prot_A0A1G4MA97 [cytoplasm] -> H2O [endoplasmic reticulum membrane] + trans-hexacos-2-enoyl-CoA [endoplasmic reticulum membrane]
   Genes: A0A1G4MA97_LACFM

812. B-hydroxyacyl-CoA dehydratase (trans-hexacos-2-enoyl-CoA) (reversible) (No1) (r_2174_REVNo1)
   H2O [endoplasmic reticulum membrane] + trans-hexacos-2-enoyl-CoA [endoplasmic reticulum membrane] + 1.382e-10 prot_A0A1G4MA97 [cytoplasm] -> (S)-3-hydroxyhexacosanoyl-CoA [endoplasmic reticulum membrane]
   Genes: A0A1G4MA97_LACFM

813. CDP-diacylglycerol synthase (1-16:0, 2-16:1), mitochondrial membrane (No1) (r_2440No1)
   phosphatidate (1-16:0, 2-16:1) [mitochondrial membrane] + CTP [mitochondrial membrane] + H+ [mitochondrial membrane] + 3.1141e-05 prot_A0A1G4MCN9 [cytoplasm] -> diphosphate [mitochondrial membrane] + CDP-diacylglycerol (1-16:0, 2-16:1) [mitochondrial membrane]
   Genes: A0A1G4MCN9_LACFM

814. CDP-diacylglycerol synthase (1-16:0, 2-16:1), mitochondrial membrane (reversible) (No1) (r_2440_REVNo1)
   diphosphate [mitochondrial membrane] + CDP-diacylglycerol (1-16:0, 2-16:1) [mitochondrial membrane] + 3.1141e-05 prot_A0A1G4MCN9 [cytoplasm] -> phosphatidate (1-16:0, 2-16:1) [mitochondrial membrane] + CTP [mitochondrial membrane] + H+ [mitochondrial membrane]
   Genes: A0A1G4MCN9_LACFM

815. CDP-diacylglycerol synthase (1-16:1, 2-16:1), mitochondrial membrane (No1) (r_2441No1)
   CTP [mitochondrial membrane] + H+ [mitochondrial membrane] + phosphatidate (1-16:1, 2-16:1) [mitochondrial membrane] + 3.1141e-05 prot_A0A1G4MCN9 [cytoplasm] -> diphosphate [mitochondrial membrane] + CDP-diacylglycerol (1-16:1, 2-16:1) [mitochondrial membrane]
   Genes: A0A1G4MCN9_LACFM

816. CDP-diacylglycerol synthase (1-16:1, 2-16:1), mitochondrial membrane (reversible) (No1) (r_2441_REVNo1)
   diphosphate [mitochondrial membrane] + CDP-diacylglycerol (1-16:1, 2-16:1) [mitochondrial membrane] + 3.1141e-05 prot_A0A1G4MCN9 [cytoplasm] -> CTP [mitochondrial membrane] + H+ [mitochondrial membrane] + phosphatidate (1-16:1, 2-16:1) [mitochondrial membrane]
   Genes: A0A1G4MCN9_LACFM

817. CDP-diacylglycerol synthase (1-18:0, 2-16:1), mitochondrial membrane (No1) (r_2442No1)
   CTP [mitochondrial membrane] + H+ [mitochondrial membrane] + phosphatidate (1-18:0, 2-16:1) [mitochondrial membrane] + 3.1141e-05 prot_A0A1G4MCN9 [cytoplasm] -> diphosphate [mitochondrial membrane] + CDP-diacylglycerol (1-18:0, 2-16:1) [mitochondrial membrane]
   Genes: A0A1G4MCN9_LACFM

818. CDP-diacylglycerol synthase (1-18:0, 2-16:1), mitochondrial membrane (reversible) (No1) (r_2442_REVNo1)
   diphosphate [mitochondrial membrane] + CDP-diacylglycerol (1-18:0, 2-16:1) [mitochondrial membrane] + 3.1141e-05 prot_A0A1G4MCN9 [cytoplasm] -> CTP [mitochondrial membrane] + H+ [mitochondrial membrane] + phosphatidate (1-18:0, 2-16:1) [mitochondrial membrane]
   Genes: A0A1G4MCN9_LACFM

819. CDP-diacylglycerol synthase (1-18:1, 2-16:1), mitochondrial membrane (No1) (r_2443No1)
   CTP [mitochondrial membrane] + H+ [mitochondrial membrane] + phosphatidate (1-18:1, 2-16:1) [mitochondrial membrane] + 3.1141e-05 prot_A0A1G4MCN9 [cytoplasm] -> diphosphate [mitochondrial membrane] + CDP-diacylglycerol (1-18:1, 2-16:1) [mitochondrial membrane]
   Genes: A0A1G4MCN9_LACFM

820. CDP-diacylglycerol synthase (1-18:1, 2-16:1), mitochondrial membrane (reversible) (No1) (r_2443_REVNo1)
   diphosphate [mitochondrial membrane] + CDP-diacylglycerol (1-18:1, 2-16:1) [mitochondrial membrane] + 3.1141e-05 prot_A0A1G4MCN9 [cytoplasm] -> CTP [mitochondrial membrane] + H+ [mitochondrial membrane] + phosphatidate (1-18:1, 2-16:1) [mitochondrial membrane]
   Genes: A0A1G4MCN9_LACFM

821. CDP-diacylglycerol synthase (1-16:0, 2-18:1), mitochondrial membrane (No1) (r_2444No1)
   CTP [mitochondrial membrane] + H+ [mitochondrial membrane] + phosphatidate (1-16:0, 2-18:1) [mitochondrial membrane] + 3.1141e-05 prot_A0A1G4MCN9 [cytoplasm] -> diphosphate [mitochondrial membrane] + CDP-diacylglycerol (1-16:0, 2-18:1) [mitochondrial membrane]
   Genes: A0A1G4MCN9_LACFM

822. CDP-diacylglycerol synthase (1-16:0, 2-18:1), mitochondrial membrane (reversible) (No1) (r_2444_REVNo1)
   diphosphate [mitochondrial membrane] + CDP-diacylglycerol (1-16:0, 2-18:1) [mitochondrial membrane] + 3.1141e-05 prot_A0A1G4MCN9 [cytoplasm] -> CTP [mitochondrial membrane] + H+ [mitochondrial membrane] + phosphatidate (1-16:0, 2-18:1) [mitochondrial membrane]
   Genes: A0A1G4MCN9_LACFM

823. CDP-diacylglycerol synthase (1-16:1, 2-18:1), mitochondrial membrane (No1) (r_2445No1)
   CTP [mitochondrial membrane] + H+ [mitochondrial membrane] + phosphatidate (1-16:1, 2-18:1) [mitochondrial membrane] + 3.1141e-05 prot_A0A1G4MCN9 [cytoplasm] -> diphosphate [mitochondrial membrane] + CDP-diacylglycerol (1-16:1, 2-18:1) [mitochondrial membrane]
   Genes: A0A1G4MCN9_LACFM

824. CDP-diacylglycerol synthase (1-16:1, 2-18:1), mitochondrial membrane (reversible) (No1) (r_2445_REVNo1)
   diphosphate [mitochondrial membrane] + CDP-diacylglycerol (1-16:1, 2-18:1) [mitochondrial membrane] + 3.1141e-05 prot_A0A1G4MCN9 [cytoplasm] -> CTP [mitochondrial membrane] + H+ [mitochondrial membrane] + phosphatidate (1-16:1, 2-18:1) [mitochondrial membrane]
   Genes: A0A1G4MCN9_LACFM